Folate transport and metabolism - Lactococcus formosensis
KEGG pathway lfo04981
Organism: Lactococcus formosensis (Prokaryotes > Bacteria > Bacilli > Lactococcus)
Projected from a reference pathway through KEGG orthologs, so not all of it need apply to this organism.
Only part of this genome's gene assignments is listed here.
Class: Organismal Systems > Digestive system

Genes:
  LMK00_05300: dihydrofolate reductase [K00287; EC 1.5.1.3]
  LMK00_07200: thymidylate synthase [K00560; EC 2.1.1.45]
  LMK00_08995: serine hydroxymethyltransferase [K00600; EC 2.1.2.1]
  LMK00_00405: 5-formyltetrahydrofolate cyclo-ligase [K01934; EC 6.3.3.2]
